# Pyruvate metabolism - Vibrio cholerae O1 O395
KEGG pathway vco00620
Organism: Vibrio cholerae O1 O395 (Prokaryotes > Bacteria > other Gammaproteobacteria > Vibrio)
Derived from the reference map by orthology, which does not show that the pathway is active here.
Class: Metabolism > Carbohydrate metabolism

## Pyruvate oxidation, pyruvate => acetyl-CoA (module M00307, complete in this genome)
1. Pyruvate + Thiamin diphosphate => 2-(alpha-Hydroxyethyl)thiamine diphosphate. Pyruvate + Thiamin diphosphate <=> 2-(alpha-Hydroxyethyl)thiamine diphosphate + CO2 (R00014, EC 1.2.4.1). Catalysed by pyruvate dehydrogenase E1 component: aceE (VC0395_A1990).
2. 2-(alpha-Hydroxyethyl)thiamine diphosphate + Enzyme N6-(lipoyl)lysine <=> [Dihydrolipoyllysine-residue acetyltransferase] S-acetyldihydrolipoyllysine + Thiamin diphosphate (R03270, EC 1.2.4.1). Catalysed by pyruvate dehydrogenase E1 component: aceE.
3. [Dihydrolipoyllysine-residue acetyltransferase] S-acetyldihydrolipoyllysine <=> Acetyl-CoA + Enzyme N6-(dihydrolipoyl)lysine. Acetyl-CoA + Enzyme N6-(dihydrolipoyl)lysine <=> CoA + [Dihydrolipoyllysine-residue acetyltransferase] S-acetyldihydrolipoyllysine (R02569, EC 2.3.1.12). Catalysed by pyruvate dehydrogenase E2 component (dihydrolipoyllysine-residue acetyltransferase): aceF (VC0395_A1989).
* Alternative to steps 1-3: Pyruvate => Acetyl-CoA. Pyruvate + CoA + NAD+ <=> Acetyl-CoA + CO2 + NADH + H+ (R00209, EC 1.2.1.104). Catalysed by pyruvate dehydrogenase E1 component: aceE; dihydrolipoyl dehydrogenase: lpdA (VC0395_A1988), VC0395_A2215; pyruvate dehydrogenase E2 component (dihydrolipoyllysine-residue acetyltransferase): aceF. Alternatively: 2 Reduced ferredoxin + Acetyl-CoA + CO2 + 2 H+ <=> 2 Oxidized ferredoxin + Pyruvate + CoA (R01196, EC 1.2.7.1). Catalysed by pyruvate-ferredoxin/flavodoxin oxidoreductase: ydbK (VC0395_0463). Alternatively: Pyruvate + CoA + Oxidized flavodoxin <=> Acetyl-CoA + CO2 + Reduced flavodoxin (R10866, EC 1.2.8.1). Catalysed by pyruvate-ferredoxin/flavodoxin oxidoreductase: ydbK.
4. Enzyme N6-(dihydrolipoyl)lysine <=> Enzyme N6-(lipoyl)lysine. Enzyme N6-(dihydrolipoyl)lysine + NAD+ <=> Enzyme N6-(lipoyl)lysine + NADH + H+ (R07618, EC 1.8.1.4). Catalysed by dihydrolipoyl dehydrogenase: lpdA, VC0395_A2215.

## Phosphate acetyltransferase-acetate kinase pathway, acetyl-CoA => acetate (module M00579, complete in this genome)
1. Acetyl-CoA <=> Acetyl phosphate. Acetyl-CoA + Orthophosphate <=> CoA + Acetyl phosphate (R00230, EC 2.3.1.8). Catalysed by phosphate acetyltransferase: pta (VC0395_A0615).
2. Acetyl phosphate <=> Acetate. ATP + Acetate <=> ADP + Acetyl phosphate (R00315, EC 2.7.2.1). Catalysed by acetate kinase: ackA-1 (VC0395_A0616), ackA-2 (VC0395_0994).

## CAM (Crassulacean acid metabolism), dark (module M00168, complete in this genome)
1. Phosphoenolpyruvate + CO2 => Oxaloacetate. Orthophosphate + Oxaloacetate <=> H2O + Phosphoenolpyruvate + CO2 (R00345, EC 4.1.1.31). Catalysed by phosphoenolpyruvate carboxylase: ppc (VC0395_A2222).
2. Oxaloacetate <=> (S)-Malate. (S)-Malate + NAD+ <=> Oxaloacetate + NADH + H+ (R00342, EC 1.1.1.37). Catalysed by malate dehydrogenase: mdh (VC0395_A2850).

## Further reactions
* (S)-Malate <=> Pyruvate + CO2. (S)-Malate + NADP+ <=> Pyruvate + CO2 + NADPH + H+ (R00216, EC 1.1.1.40). Catalysed by malate dehydrogenase (oxaloacetate-decarboxylating)(NADP+): VC0395_A2254.
* Pyruvate <=> Phosphoenolpyruvate. ATP + Pyruvate + H2O <=> AMP + Phosphoenolpyruvate + Orthophosphate (R00199, EC 2.7.9.2). Catalysed by pyruvate, water dikinase: ppsA (VC0395_0251).
* Phosphoenolpyruvate => Pyruvate. ATP + Pyruvate <=> ADP + Phosphoenolpyruvate (R00200, EC 2.7.1.40). Catalysed by pyruvate kinase: pykA-1 (VC0395_A1594), pykA-2 (VC0395_0647), pykF (VC0395_A0037).
* Acetyl phosphate => Acetate. Acetyl phosphate + H2O <=> Acetate + Orthophosphate (R00317, EC 3.6.1.7). Catalysed by acylphosphatase: VC0395_A0969.
* Acetyl-CoA + Formate <=> Pyruvate. Acetyl-CoA + Formate <=> CoA + Pyruvate (R00212, EC 2.3.1.54). Catalysed by formate C-acetyltransferase: pflB (VC0395_A1457).
* Acetate <=> Acetyl adenylate. ATP + Acetate <=> Diphosphate + Acetyl adenylate (R00316, EC 6.2.1.1). Catalysed by acetyl-CoA synthetase: acs-1 (VC0395_A2691).
* Acetyl adenylate <=> Acetyl-CoA. Acetyl adenylate + CoA <=> AMP + Acetyl-CoA (R00236, EC 6.2.1.1). Catalysed by acetyl-CoA synthetase: acs-1.
* Acetyl-CoA => Acetoacetyl-CoA. 2 Acetyl-CoA <=> CoA + Acetoacetyl-CoA (R00238, EC 2.3.1.9). Catalysed by acetyl-CoA C-acetyltransferase: VC0395_0630.
* Acetyl-CoA => (S)-Malate. (S)-Malate + CoA <=> Acetyl-CoA + H2O + Glyoxylate (R00472, EC 2.3.3.9). Catalysed by malate synthase: aceB (VC0395_A0266).
* (S)-Malate <=> Pyruvate. (S)-Malate + NAD+ <=> Pyruvate + CO2 + NADH + H+ (R00214, EC 1.1.1.38). Catalysed by malate dehydrogenase (oxaloacetate-decarboxylating): sfcA (VC0395_A0809).
* Acetyl-CoA => Malonyl-CoA. ATP + Acetyl-CoA + HCO3- <=> ADP + Orthophosphate + Malonyl-CoA (R00742, EC 6.4.1.2). Catalysed by acetyl-CoA carboxylase, biotin carboxylase subunit: accC (VC0395_A2688); acetyl-CoA carboxylase carboxyl transferase subunit alpha: accA (VC0395_A1835); acetyl-CoA carboxylase carboxyl transferase subunit beta: accD (VC0395_A0521); acetyl-CoA carboxylase biotin carboxyl carrier protein: accB (VC0395_A2689).
* Acetyl-CoA => alpha-Isopropylmalate. alpha-Isopropylmalate + CoA <=> Acetyl-CoA + 3-Methyl-2-oxobutanoic acid + H2O (R01213, EC 2.3.3.13). Catalysed by 2-isopropylmalate synthase: leuA (VC0395_A2065).
* (R)-Lactate => Pyruvate. (R)-Lactate + Acceptor <=> Pyruvate + Reduced acceptor (R00297, EC 1.1.99.6). Catalysed by D-lactate dehydrogenase: VC0395_0253.
* (R)-Lactate <=> Pyruvate. (R)-Lactate + NAD+ <=> Pyruvate + NADH + H+ (R00704, EC 1.1.1.28). Catalysed by D-lactate dehydrogenase: ldhA (VC0395_1085).
* Oxaloacetate <=> Phosphoenolpyruvate. ATP + Oxaloacetate <=> ADP + Phosphoenolpyruvate + CO2 (R00341, EC 4.1.1.49). Catalysed by phosphoenolpyruvate carboxykinase (ATP): pckA (VC0395_A2310).
* Phosphoenolpyruvate => Pyruvate. Nucleoside triphosphate + Pyruvate <=> NDP + Phosphoenolpyruvate (R02320, EC 2.7.1.40). Catalysed by pyruvate kinase: pykA-1, pykA-2, pykF.
* Oxaloacetate => Pyruvate. Oxaloacetate + 2 Sodium cation <=> Pyruvate + CO2 + 2 Sodium cation (R12212, EC 7.2.4.2). Catalysed by oxaloacetate decarboxylase (Na+ extruding) subunit alpha: oadA-2 (VC0395_A0320), oadA-1 (VC0395_A0085); oxaloacetate decarboxylase (Na+ extruding) subunit gamma: VC0395_A0321, VC0395_A0084; carboxybiotin decarboxylase: oadB-2 (VC0395_A0319), oadB-1 (VC0395_A0086).
* (S)-Malate <=> Fumarate. (S)-Malate <=> Fumarate + H2O (R01082, EC 4.2.1.2). Catalysed by fumarate hydratase, class I: VC0395_A0922; fumarate hydratase, class II: fumC (VC0395_A1177).
* Fumarate => Succinate. Quinone + Succinate <=> Hydroquinone + Fumarate (R02164, EC 1.3.5.1). Catalysed by succinate dehydrogenase flavoprotein subunit: frdA (VC0395_A2230); succinate dehydrogenase iron-sulfur subunit: frdB (VC0395_A2231); succinate dehydrogenase subunit C: frdC (VC0395_A2232); succinate dehydrogenase subunit D: frdD (VC0395_A2233).
* (S)-Lactate => Pyruvate. (S)-Lactate + 2 Ferricytochrome c <=> Pyruvate + 2 Ferrocytochrome c + 2 H+ (R00196, EC 1.1.2.3). Catalysed by L-lactate dehydrogenase (cytochrome): lldD (VC0395_0254).
* Acetaldehyde <=> Acetyl-CoA. Acetaldehyde + CoA + NAD+ <=> Acetyl-CoA + NADH + H+ (R00228, EC 1.2.1.10). Catalysed by acetaldehyde dehydrogenase / alcohol dehydrogenase: adhE (VC0395_A1619).
* Acetaldehyde <=> Acetate. Acetaldehyde + NAD+ + H2O <=> Acetate + NADH + H+ (R00710, EC 1.2.1.3). Catalysed by aldehyde dehydrogenase (NAD+): aldA-2 (VC0395_A1414), aldA-1 (VC0395_A0344).
* Acetaldehyde <=> Acetate. Acetaldehyde + NADP+ + H2O <=> Acetate + NADPH + H+ (R00711, EC 1.2.1.-). Catalysed by aldehyde dehydrogenase: aldA-2, aldA-1.
* Ethanol <=> Acetaldehyde. Ethanol + NAD+ <=> Acetaldehyde + NADH + H+ (R00754, EC 1.1.1.1). Catalysed by acetaldehyde dehydrogenase / alcohol dehydrogenase: adhE.
* (R)-S-Lactoylglutathione => (R)-Lactate. (R)-S-Lactoylglutathione + H2O <=> Glutathione + (R)-Lactate (R01736, EC 3.1.2.6). Catalysed by hydroxyacylglutathione hydrolase: VC0395_A1828, VC0395_A0890.
* Methylglyoxal => (R)-Lactate. (R)-Lactate <=> Methylglyoxal + H2O (R09796, EC 4.2.1.130). Catalysed by D-lactate dehydratase / protein deglycase: VC0395_0351.
* (R)-S-Lactoylglutathione <=> Methylglyoxal. (R)-S-Lactoylglutathione <=> Glutathione + Methylglyoxal (R02530, EC 4.4.1.5). Catalysed by lactoylglutathione lyase: gloA (VC0395_A0531).

## Modules complete in this genome
* Phosphate acetyltransferase-acetate kinase pathway, acetyl-CoA => acetate (M00579)
* CAM (Crassulacean acid metabolism), dark (M00168)
* Pyruvate oxidation, pyruvate => acetyl-CoA (M00307)
